Entner-Doudoroff pathway in Martelella radicis

Class: Carbohydrate metabolism. Proteins placed by automatic annotation (unreviewed entries).

Member: phosphogluconate dehydratase (EC 4.2.1.12). Genes: edd (GGR30_002329, A0A7W6PBH1)
  6-phospho-D-gluconate = 2-dehydro-3-deoxy-6-phospho-D-gluconate + H2O [RHEA:17277]
